Pathways affected in adenoid cystic carcinoma
Sus scrofa pathway, WikiPathways WP3651
This pathway was inferred from Homo sapiens pathway WP3651.gpml (WP3651_r137777) with a 94.0% conversion rate.
Classified as: adenoid cystic carcinoma; DNA damage response pathway; breast adenoid cystic carcinoma; S phase pathway; chromatin remodeling pathway

Protein pathways altered by mutations in adenoid cystic carcinoma. Pathways include epigentic modification, DNA damage checkpoint signals, MYB/MYC signalling pathway, FGF/IGF/PI3K signalling, and notch signalling. In the epigenetic modification pathway, several complexes promote the activity of HIST1H1E/HIST1H2AL which regulate chromatin remodeling. In the DNA damage pathway DNA damage in the nucleus signals to ATM and PRKDC to induce DNA repair and suspend the cell cycle. ATM further activates proteins that induce either apoptosis or DNA repair and leads to the activation of proteins that inhibit progression in the cell cycle. The MYB/MYC pathway involves the activation of protein complexes involved in inducing cell growth and proliferation by CREBBP and MYCBP. However this pathway has feedback inhibition by the binding of the MYBL1/MYB complex to NFIB which depresses MYB activity. The FGF/IGF/PI3K signalling pathway involves the activation of the FGFR4/INSRR complex by FGF16 and ERBB2 activation by ERBB2IP which leads to a signalling cascade that inhibits apoptosis and promotes cell growth and migration. The notch pathway is activated by the biding of CNTN6 to Notch leading to pathway activation. This pathway is regulated by RoxP2, CTBP1, and DTX4/FBXW7. These pathways are from figure 4 from Ho et al.


Proteins on this pathway have targeted assays available via the CPTAC Assay Portal.

How the pathway is wired (the order is not curated; it follows the arrows of the diagram):
1. SWI/SNF complex activity (SMARCE1, SMARCA2, ATRX, SRCAP, ARID1A) leads to H1-4:HIST1H2AL complex (dashed line)
2. H1-4:HIST1H2AL complex leads to [Chromatin remodeling]
3. DNA damage [nucleus] leads to ATM
4. DNA damage [nucleus] leads to PRKDC
5. ATM inhibits CREBBP
6. ATM leads to SMC1A
7. ATM leads to BRCA1
8. ATM leads to TP53
9. ATM leads to CHEK1
10. CREBBP leads to [Growth control / homeostasis]
11. SMC1A leads to [DNA repair]
12. BRCA1 leads to CHEK2
13. CHEK2 inhibits TLK1
14. TLK1 leads to [S-phase progression]
15. TP53 leads to [Apoptosis]
16. CHEK1 leads to TP53
17. CHEK1 inhibits CDC2
18. CDC2 leads to [G2/M progression]
19. PRKDC leads to ATM
20. PRKDC leads to [DNA repair]
21. Histone acetyltransferase activity (BRD1, MORF4L1, EP300, KAT6A, KANSL1, CREBBP) leads to H1-4:HIST1H2AL complex (dashed line)
22. Histone methyltransferase activity (CMTR2, NSD1, KMT2C, SETD2) leads to H1-4:HIST1H2AL complex (dashed line)
23. UHRF1 inhibits CHEK1
24. Histone demethylase activity (JMJD1C, KDM6B, KDM6A, ARID5B) leads to H1-4:HIST1H2AL complex (dashed line)
25. Histone deacetylase activity (ARID4B, BCORL1, BCOR (LOC110257970)) leads to H1-4:HIST1H2AL complex (dashed line)
26. IL17RD inhibits FGFR4
27. FGF16 leads to FGFR4:INSRR complex
28. FGFR4:INSRR complex leads to PIK3CA
29. PIK3CA leads to AKT1
30. AKT1 inhibits FOXO3
31. FOXO3 leads to [Apoptosis]
32. ERBIN leads to ERBB2
33. ERBB2 leads to HRAS
34. HRAS leads to PIK3CA
35. HRAS leads to RAF1
36. RAF1 leads to MAP2K2
37. MAP2K2 leads to [Cell growth / migration]
38. CNTN6 leads to NOTCH1
39. NOTCH1 leads to NOTCH1 (inhibited by CTBP1, FBXW7, DTX4)
40. NOTCH1 leads to MYCN
41. NOTCH1 leads to MAML3
42. MYCN leads to Pathway activation
43. MAML3 leads to Pathway activation
44. (MYBL1, MYB) binds NFIB
45. (MYBL1, MYB) leads to NCOR1
46. NFIB leads to MYB depression
47. NCOR1 leads to CEBPA
48. NCOR1 leads to (MYCN, MYC)
49. CEBPA leads to [Growth / proliferation]
50. (MYCN, MYC) leads to MAX
51. MAX leads to [Growth / proliferation]
52. FOXP2 leads to CTBP1
53. CREBBP leads to NCOR1
54. (MAGI2, MAGI1) leads to PTEN
55. PTEN inhibits PIK3CA
56. SMARCA2 inhibits CEBPA
57. MYCBP leads to (MYCN, MYC)
58. MGA inhibits MAX

Members (64): H1-4, PRKDC, BRD1, SMARCE1, NFIB, DTX4, ATM, CNTN6, ARID4B, MYCBP, CHEK1, CHEK2, MYCN, MORF4L1, ERBB2, FBXW7, HRAS, SMARCA2, FOXP2, MYBL1, TP53, MAML3, FGFR4, MAGI2, EP300, MYC, JMJD1C, CMTR2, BCORL1, MGA, ERBIN, MAGI1, KAT6A, SMC1A, CEBPA, CREBBP, PIK3CA, UHRF1, ATRX, KDM6B, MYB, RAF1, PTEN, TLK1, NSD1, KMT2C, KDM6A, AKT1, KANSL1, LOC110257970, FOXO3, FGF16, MAX, SETD2, CTBP1, NOTCH1, INSRR, MAP2K2, SRCAP, BRCA1, ARID5B, NCOR1, ARID1A, IL17RD

Linked pathways: Growth / proliferation; S-phase progression; Apoptosis; Growth control / homeostasis; DNA repair; Cell growth / migration; G2/M progression; Chromatin remodeling
Diagram labels: DNA damage / checkpoint signaling; Epigenetic modification; MYB/MYC signaling; Notch signaling; FGF / IGF / PI3K signaling
Notes on components:
- [Growth / proliferation]: Cell Cycle (Homo sapiens)
- [S-phase progression]: S Phase (Homo sapiens)
- ERBB2: ERBB Not Specified
- [Apoptosis]: Apoptosis (Homo sapiens)
- [Growth control / homeostasis]: Cell Cycle (Homo sapiens)
- [DNA repair]: Mismatch Repair (Homo sapiens)
- CEBPA: CEBP Not Specified
- [Cell growth / migration]: Pathway Identifier Not Found
- RAF1: RAF Not Specified
- AKT1: AKT Not Specified
- CTBP1: CTBP Not Specified
- NCOR1: Which NCOR not specified
- [Chromatin remodeling]: Chromatin modifying enzymes (Homo sapiens)
- NOTCH1: Using NOTCH identifier for NICD (Notch Intercellular Domain)
References:
- Ho AS et al. (2013) The mutational landscape of adenoid cystic carcinoma. Nat Genet. PMID 23685749